Adenosylcobalamin biosynthesis in Corynebacterium poyangense

Class: Cofactor biosynthesis. Proteins placed by automatic annotation (unreviewed entries).

Other members. Genes: GP475_05840 (A0A7H0SNT9)
